IMP biosynthesis via salvage pathway in Blautia obeum

Class: Purine metabolism. Proteins placed by automatic annotation (unreviewed entries).

Sub-pathway: IMP from hypoxanthine
Step 1 of 1: hypoxanthine phosphoribosyltransferase (EC 2.4.2.8). Genes: hpt (ROSSTS7063_02529, A0A174BRB9)
  GMP + diphosphate = guanine + 5-phospho-alpha-D-ribose 1-diphosphate [RHEA:25424]
  IMP + diphosphate = hypoxanthine + 5-phospho-alpha-D-ribose 1-diphosphate [RHEA:17973]
